Phospholipid metabolism in Tychaedon coryphoeus

Class: Lipid metabolism. Proteins placed by automatic annotation (unreviewed entries).

Member: phosphatidate phosphatase (EC 3.1.3.4); diacylglycerol diphosphate phosphatase (EC 3.6.1.75); 2-lysophosphatidate phosphatase (EC 3.1.3.106). Genes: Plpp1 (CERCOR_R08364, A0A851R2P4)
  a 1,2-diacyl-sn-glycero-3-phosphate + H2O = a 1,2-diacyl-sn-glycerol + phosphate [RHEA:27429]
  an N-acylsphing-4-enine 1-phosphate + H2O = an N-acylsphing-4-enine + phosphate [RHEA:33743]
  N-(octanoyl)-sphing-4-enine-1-phosphate + H2O = N-octanoylsphing-4-enine + phosphate [RHEA:62040]
  N-(9Z-octadecenoyl)-ethanolamine phosphate + H2O = N-(9Z-octadecenoyl) ethanolamine + phosphate [RHEA:62160]
  1,2-dihexadecanoyl-sn-glycero-3-phosphate + H2O = 1,2-dihexadecanoyl-sn-glycerol + phosphate [RHEA:43236]
  1,2-di-(9Z-octadecenoyl)-sn-glycero-3-phosphate + H2O = 1,2-di-(9Z-octadecenoyl)-sn-glycerol + phosphate [RHEA:43244]
  a monoacyl-sn-glycero-3-phosphate + H2O = a monoacylglycerol + phosphate [RHEA:46736]
  (9Z)-octadecenoyl-sn-glycero-3-phosphate + H2O = (9Z-octadecenoyl)-glycerol + phosphate [RHEA:50884]
  sphing-4-enine 1-phosphate + H2O = sphing-4-enine + phosphate [RHEA:27518]
  1-(9Z-octadecenoyl)-sn-glycero-3-phosphate + H2O = 1-(9Z-octadecenoyl)-sn-glycerol + phosphate [RHEA:39835]
  a 1,2-diacyl-sn-glycerol 3-diphosphate + H2O = a 1,2-diacyl-sn-glycero-3-phosphate + phosphate + H(+) [RHEA:27449]
  1-hexadecanoyl-2-(9Z-octadecenoyl)-sn-glycero-3-phosphate + H2O = 1-hexadecanoyl-2-(9Z-octadecenoyl)-sn-glycerol + phosphate [RHEA:41255]
  a 1-acyl-sn-glycero-3-phosphate + H2O = a 1-acyl-sn-glycerol + phosphate [RHEA:33155]
Other members. Genes: Lpcat1 (CERCOR_R07332, A0A851QMA4), Plpp4 (CERCOR_R05033, A0A851QZK0), Plpp5 (CERCOR_R10742, A0A851RAR4)
